# Protein homeostasis > proteolysis > cysteine-type peptidase activities > C97-class peptidase (PPPDE)

Organism: Olea europaea
Source: MapMan bin assignment (PLAZA 5.0)

Genes assigned to this bin (18):
- Oeu003717.3
- Oeu005307.1
- Oeu005367.1
- Oeu008051.1
- Oeu010888.1
- Oeu011974.1
- Oeu016204.1
- Oeu018456.1
- Oeu021592.1
- Oeu025464.1
- Oeu026550.1
- Oeu027833.1
- Oeu036714.1
- Oeu036798.1
- Oeu036803.1
- Oeu036809.1
- Oeu036811.1
- Oeu060464.1

Identifier: 19.4.1.7
Parent bin: Protein homeostasis > proteolysis > cysteine-type peptidase activities
